Parabacteroides distasonis BFG-150

Carbohydrate-active enzymes of this genome, by CAZy family (locus or protein name [GenBank protein]).
Taxonomy ID: 823
Lineage: cellular organisms; Bacteria; Pseudomonadati; FCB group; Bacteroidota/Chlorobiota group; Bacteroidota; Bacteroidia; Bacteroidales; Tannerellaceae; Parabacteroides
Glycoside Hydrolases (GH) in 110 proteins; GlycosylTransferases (GT) in 80 proteins; Carbohydrate Esterases (CE) in 8 proteins; Carbohydrate-Binding Modules (CBM) in 13 proteins

GH2 (9): NXX93_01005 [UVR22254.1]; NXX93_05130 [UVR23013.1]; NXX93_07475 [UVR23442.1]; NXX93_08995 [UVR23714.1]; NXX93_16980 [UVR21596.1]; NXX93_15885 [UVR21398.1]; NXX93_10470 [UVR20409.1]; NXX93_15800 [UVR21381.1]; NXX93_15890 [UVR21399.1]
GH3 (11): NXX93_06290 [UVR23226.1]; NXX93_15805 [UVR21382.1]; NXX93_12515 [UVR20788.1]; NXX93_15575 (BglX) (fragment) [UVR21340.1]; NXX93_12030 [UVR20696.1]; NXX93_03110 (fragment) [UVR22636.1]; NXX93_15570 (fragment) [UVR21339.1]; NXX93_09460 (BglX) [UVR23800.1]; NXX93_03115 (fragment) [UVR22637.1]; NXX93_02470 [UVR22519.1]; NXX93_15565 (BglX) [UVR21338.1]
GH13 (5): NXX93_17795 [UVR21747.1]; NXX93_19010 [UVR21959.1]; NXX93_04085 (PulA) [UVR22818.1]; NXX93_04855 [UVR22960.1]; NXX93_04850 [UVR22959.1]
GH15 (1): NXX93_19525 [UVR22047.1]
GH16 (1): NXX93_15530 [UVR21332.1]
GH20 (8): NXX93_06690 [UVR23300.1]; NXX93_15030 [UVR21241.1]; NXX93_12970 [UVR20867.1]; NXX93_07495 [UVR23446.1]; NXX93_00100 (fragment) [UVR22095.1]; NXX93_02455 [UVR22516.1]; NXX93_00095 (fragment) [UVR22094.1]; NXX93_04060 [UVR22814.1]
GH23 (2): NXX93_05345 [UVR23053.1]; NXX93_04620 [UVR22913.1]
GH24 (1): NXX93_03440 [UVR22700.1]
GH26 (1): NXX93_00150 [UVR22105.1]
GH29 (1): NXX93_14000 [UVR21052.1]
GH30 (2): NXX93_19070 [UVR21969.1]; NXX93_01770 [UVR22392.1]
GH31 (1): NXX93_17800 [UVR21748.1]
GH32 (1): NXX93_16940 [UVR21589.1]
GH35 (1): NXX93_08005 [UVR23538.1]
GH36 (2): NXX93_09125 [UVR23738.1]; NXX93_00290 [UVR22130.1]
GH38 (1): NXX93_01075 [UVR22268.1]
GH43 (5): NXX93_12360 [UVR20757.1]; NXX93_15555 [UVR21337.1]; NXX93_15580 [UVR21341.1]; NXX93_01950 [UVR22425.1]; NXX93_07055 [UVR23365.1]
GH43+CBM91 (1): NXX93_11440 [UVR20590.1]
GH51 (3): NXX93_06700 [UVR23302.1]; NXX93_08245 [UVR23583.1]; NXX93_10290 [UVR20374.1]
GH57 (1): NXX93_00900 [UVR22238.1]
GH63 (1): NXX93_16170 [UVR21451.1]
GH73 (1): NXX93_07980 [UVR23535.1]
GH73+CBM50 (1): NXX93_11070 [UVR20521.1]
GH76 (1): NXX93_02810 [UVR22580.1]
GH78 (5): NXX93_06930 [UVR23343.1]; NXX93_15980 [UVR21416.1]; NXX93_12440 [UVR20773.1]; NXX93_02935 [UVR22605.1]; NXX93_06935 [UVR23344.1]
GH84 (1): NXX93_05955 [UVR23162.1]
GH92 (13): NXX93_11465 [UVR20594.1]; NXX93_03095 [UVR22633.1]; NXX93_17025 [UVR21604.1]; NXX93_16180 [UVR21453.1]; NXX93_01925 [UVR22420.1]; NXX93_13960 [UVR21049.1]; NXX93_03085 [UVR23935.1]; NXX93_16005 [UVR21420.1]; NXX93_03050 [UVR22625.1]; NXX93_12000 [UVR20690.1]; NXX93_04065 [UVR22815.1]; NXX93_03090 [UVR22632.1]; NXX93_16000 [UVR21419.1]
GH95 (1): NXX93_12485 [UVR20782.1]
GH97 (3): NXX93_15925 [UVR21405.1]; NXX93_14730 [UVR21187.1]; NXX93_08470 [UVR23619.1]
GH109 (1): NXX93_06020 [UVR23175.1]
GH110 (1): NXX93_14500 [UVR21148.1]
GH123 (2): NXX93_02745 [UVR22568.1]; NXX93_12510 [UVR20787.1]
GH125 (1): NXX93_01730 [UVR22389.1]
GH127 (1): NXX93_16745 [UVR21554.1]
GH130 (3): NXX93_03905 [UVR22784.1]; NXX93_15990 [UVR21417.1]; NXX93_00145 [UVR22104.1]
GH133 (1): NXX93_00890 [UVR22236.1]
GH140 (1): NXX93_12695 [UVR20815.1]
GH142 (1): NXX93_16750 [UVR21555.1]
GH144 (1): NXX93_15550 [UVR21336.1]
GH163 (1): NXX93_02460 [UVR22517.1]
GH171 (1): NXX93_18710 [UVR21908.1]
GH172 (1): NXX93_12690 [UVR20814.1]
GH177 (1): NXX93_19300 [UVR22008.1]
GHnc (3): NXX93_12700 [UVR20816.1]; NXX93_16550 [UVR23989.1]; NXX93_15515 [UVR21329.1]
GT1 (2): NXX93_16305 [UVR21476.1]; NXX93_18975 [UVR21953.1]
GT2 (27): NXX93_15410 [UVR21310.1]; NXX93_14245 (fragment) [UVR21099.1]; NXX93_01415 (fragment) [UVR22333.1]; NXX93_07530 [UVR23452.1]; NXX93_14955 [UVR21228.1]; NXX93_19615 [UVR22061.1]; NXX93_03360 [UVR22685.1]; NXX93_16105 [UVR21439.1]; NXX93_00075 [UVR22090.1]; NXX93_01420 [UVR22334.1]; NXX93_06810 [UVR23321.1]; NXX93_18405 [UVR21856.1]; NXX93_19245 [UVR21999.1]; NXX93_14210 [UVR21092.1]; NXX93_06840 [UVR23326.1]; NXX93_00720 [UVR22208.1]; NXX93_08345 (fragment) [UVR23599.1]; NXX93_09175 [UVR23746.1]; NXX93_07735 [UVR23491.1]; NXX93_06750 [UVR23310.1]; NXX93_02925 [UVR22603.1]; NXX93_07380 [UVR23424.1]; NXX93_08125 [UVR23561.1]; NXX93_14385 [UVR21126.1]; NXX93_07690 [UVR23482.1]; NXX93_14235 (fragment) [UVR21097.1]; NXX93_03310 [UVR22675.1]
GT4 (24): NXX93_08330 [UVR23596.1]; NXX93_14950 [UVR21227.1]; NXX93_09160 [UVR23744.1]; NXX93_19260 [UVR22002.1]; NXX93_09780 [UVR23853.1]; NXX93_14240 [UVR21098.1]; NXX93_14405 [UVR21130.1]; NXX93_14250 [UVR21100.1]; NXX93_08335 [UVR23597.1]; NXX93_14220 [UVR21094.1]; NXX93_18330 [UVR21841.1]; NXX93_14400 [UVR21129.1]; NXX93_08305 [UVR23593.1]; NXX93_09730 [UVR23844.1]; NXX93_06735 [UVR23307.1]; NXX93_07680 (fragment) [UVR23480.1]; NXX93_07095 (fragment) [UVR23371.1]; NXX93_07085 (fragment) [UVR23369.1]; NXX93_07435 [UVR23954.1]; NXX93_07100 [UVR23372.1]; NXX93_07090 (fragment) [UVR23370.1]; NXX93_07420 [UVR23432.1]; NXX93_14200 [UVR21090.1]; NXX93_00895 [UVR22237.1]
GT5 (1): NXX93_00910 (fragment) [UVR22240.1]
GT8 (1): NXX93_07705 [UVR23485.1]
GT9 (1): NXX93_14420 [UVR21133.1]
GT11 (1): NXX93_03345 [UVR22682.1]
GT19 (1): NXX93_13475 (LpxB) [UVR20959.1]
GT20 (1): NXX93_19530 [UVR22048.1]
GT28 (1): NXX93_12800 (MurG) [UVR20835.1]
GT30 (1): NXX93_11775 [UVR20647.1]
GT32 (1): NXX93_03300 [UVR22673.1]
GT35 (2): NXX93_08780 (GlgP) [UVR23676.1]; NXX93_10615 (GlgP) [UVR20436.1]
GT51 (4): NXX93_05480 [UVR23943.1]; NXX93_04860 (PbpC) [UVR22961.1]; NXX93_09615 [UVR23824.1]; NXX93_08505 (MtgA) [UVR23626.1]
GT119 (1): NXX93_09995 (RodA) [UVR23890.1]
GT121 (1): NXX93_17345 [UVR21665.1]
GT122 (1): NXX93_01410 [UVR22332.1]
GT128 (1): NXX93_07695 (fragment) [UVR23483.1]
GTnc (8): NXX93_06815 [UVR23322.1]; NXX93_18290 [UVR21834.1]; NXX93_07640 [UVR23474.1]; NXX93_07725 [UVR23489.1]; NXX93_06740 [UVR23308.1]; NXX93_10700 [UVR20451.1]; NXX93_07645 [UVR23475.1]; NXX93_03340 (fragment) [UVR22681.1]
CE4 (1): NXX93_15665 [UVR21357.1]
CE7 (1): NXX93_05795 [UVR23131.1]
CE9 (3): NXX93_01040 (NagA) [UVR22261.1]; NXX93_01035 (NagA) [UVR22260.1]; NXX93_16045 (NagA) [UVR21427.1]
CE11 (1): NXX93_11095 [UVR20526.1]
CE20 (2): NXX93_15035 [UVR21242.1]; NXX93_00130 [UVR22101.1]
CBM32+GH2 (1): NXX93_15320 [UVR21296.1]
CBM48+GH13 (1): NXX93_02535 [UVR22532.1]
CBM50+CBM50 (1): NXX93_13795 [UVR21019.1]
CBM50+CBM50+CBM50 (1): NXX93_04610 [UVR22911.1]
CBM51 (2): NXX93_12680 [UVR20812.1]; NXX93_03865 [UVR22776.1]
CBM62 (1): NXX93_17390 [UVR21674.1]
CBM67+GH78 (2): NXX93_09505 [UVR23804.1]; NXX93_06925 [UVR23342.1]
CBM93+GH33 (1): NXX93_15025 [UVR21240.1]
CBMnc (1): NXX93_11765 [UVR20645.1]